# Pertussis - Candidatus Desulfobacillus denitrificans
KEGG pathway ddz05133
Organism: Candidatus Desulfobacillus denitrificans (Prokaryotes > Bacteria > Betaproteobacteria > Desulfobacillus)
Derived from the reference map by orthology, which does not show that the pathway is active here.
Class: Human Diseases > Infectious disease: bacterial

[Genes]
  DSYM_30220: hemolysin secretion protein D [K11003]
  DSYM_02270: channel protein TolC [K12340]
  DSYM_23340: outer membrane protein TolC [K12340]
